L-histidine biosynthesis in Candidatus Cloacimonas acidaminivorans str. Evry

Class: Amino-acid biosynthesis. Proteins placed by automatic annotation (unreviewed entries).

Sub-pathway: L-histidine from 5-phospho-alpha-D-ribose 1-diphosphate
Step 8 of 9: histidinol-phosphatase (EC 3.1.3.15). Genes: CLOAM0919 (B0VHH7)
  L-histidinol phosphate + H2O = L-histidinol + phosphate [RHEA:14465]
